D-ribose degradation in Microvirga subterranea

Class: Carbohydrate metabolism. Proteins placed by automatic annotation (unreviewed entries).

Sub-pathway: D-ribose 5-phosphate from beta-D-ribopyranose
Step 2 of 2: ribokinase (EC 2.7.1.15). Genes: rbsK (DES45_102625, A0A370HSF5)
  D-ribose + ATP = D-ribose 5-phosphate + ADP + H(+) [RHEA:13697]
